Glycerolipid metabolism - Mycolicibacterium smegmatis MC2 155
KEGG pathway msg00561
Organism: Mycolicibacterium smegmatis MC2 155 (Prokaryotes > Bacteria > Actinomycetota > Mycolicibacterium)
The steps and any description are KEGG's general ones. This genome's genes are matched to them by orthology.
Class: Metabolism > Lipid metabolism

[Reactions]
- sn-Glycerol 3-phosphate => 1-Acyl-sn-glycerol 3-phosphate. sn-Glycerol 3-phosphate + Acyl-CoA <=> 1-Acyl-sn-glycerol 3-phosphate + CoA (R00851, EC 2.3.1.15). Catalysed by glycerol-3-phosphate O-acyltransferase: MSMEI_4586.
- 1-Acyl-sn-glycerol 3-phosphate => Phosphatidate. Phosphatidate + CoA <=> 1-Acyl-sn-glycerol 3-phosphate + Acyl-CoA (R02241, EC 2.3.1.51). Catalysed by 1-acyl-sn-glycerol-3-phosphate acyltransferase: MSMEI_4148.
- 1,2-Diacyl-sn-glycerol => Triacylglycerol. Triacylglycerol + CoA <=> 1,2-Diacyl-sn-glycerol + Acyl-CoA (R02251, EC 2.3.1.20). Catalysed by wax synthase / diacylglycerol O-acyltransferase: MSMEI_0283, MSMEI_1842, MSMEI_3844, MSMEI_3856, MSMEI_4196, MSMEI_4588, MSMEI_5104, MSMEI_6156; diacylglycerol O-acyltransferase / trehalose O-mycolyltransferase / mycolyltransferase Ag85: fbpB (MSMEI_2033), fbpC (MSMEI_3499), MSMEI_6230, fbpA (MSMEI_6231), MSMEI_6404.
- 1-Acylglycerol => Glycerol. 1-Acylglycerol + H2O <=> Glycerol + Fatty acid (R01351, EC 3.1.1.23). Catalysed by acylglycerol lipase: MSMEI_0213.
- sn-Glycerol 3-phosphate => Glycerol. sn-Glycerol 3-phosphate + H2O <=> Glycerol + Orthophosphate (R00841, EC 3.1.3.21). Catalysed by glycerol-1-phosphatase: MSMEI_3664.
- Glycerol => sn-Glycerol 3-phosphate. ATP + Glycerol <=> ADP + sn-Glycerol 3-phosphate (R00847, EC 2.7.1.30). Catalysed by glycerol kinase: glpK (MSMEI_6068), glpK (MSMEI_6574), glpK (MSMEI_6577).
- 1,2-Diacyl-sn-glycerol => Phosphatidate. ATP + 1,2-Diacyl-sn-glycerol <=> ADP + Phosphatidate (R02240, EC 2.7.1.107). Catalysed by diacylglycerol kinase (ATP): MSMEI_4235.
- Digalactosyl-diacylglycerol => 1,2-Diacyl-3-beta-D-galactosyl-sn-glycerol. Digalactosyl-diacylglycerol + H2O <=> 1,2-Diacyl-3-beta-D-galactosyl-sn-glycerol + D-Galactose (R04470, EC 3.2.1.22). Catalysed by alpha-galactosidase: MSMEI_0501.
- Glycerone => Glycerone phosphate. Phosphoenolpyruvate + Glycerone <=> Pyruvate + Glycerone phosphate (R01012, EC 2.7.1.121). Catalysed by phosphoenolpyruvate---glycerone phosphotransferase subunit DhaK: MSMEI_2075; phosphoenolpyruvate---glycerone phosphotransferase subunit DhaL: MSMEI_2074.
- D-Glyceraldehyde <=> D-Glycerate. D-Glyceraldehyde + NAD+ + H2O <=> D-Glycerate + NADH + H+ (R01752, EC 1.2.1.3). Catalysed by aldehyde dehydrogenase (NAD+): MSMEI_0302, MSMEI_0320, MSMEI_0442, aldA (MSMEI_2184), aldA (MSMEI_2492), MSMEI_2807, aldA (MSMEI_3307), MSMEI_4675, aldA (MSMEI_5700).
- D-Glycerate => 2-Phospho-D-glycerate. D-Glycerate + ATP <=> 2-Phospho-D-glycerate + ADP (R08572, EC 2.7.1.165). Catalysed by glycerate 2-kinase: MSMEI_2468.
- Glycerol <=> D-Glyceraldehyde. Glycerol + NADP+ <=> D-Glyceraldehyde + NADPH + H+ (R01041, EC 1.1.1.2). Catalysed by alcohol dehydrogenase (NADP+): adhC (MSMEI_1007), adhC (MSMEI_2258).
